A KEGG organism pathway
Organism: Pandoraea oxalativorans (Prokaryotes > Bacteria > Betaproteobacteria > Pandoraea)
The steps and any description are KEGG's general ones. This genome's genes are matched to them by orthology.

Reaction sequence 1:
1) D-Fructose 6-phosphate => D-Glucosamine 6-phosphate. L-Glutamine + D-Fructose 6-phosphate <=> L-Glutamate + D-Glucosamine 6-phosphate (R00768, EC 2.6.1.16). Catalysed by glutamine---fructose-6-phosphate transaminase (isomerizing): MB84_06100, MB84_12520.
2) D-Glucosamine 6-phosphate <=> alpha-D-Glucosamine 1-phosphate. alpha-D-Glucosamine 1-phosphate <=> D-Glucosamine 6-phosphate (R02060, EC 5.4.2.10). Catalysed by phosphoglucosamine mutase: MB84_21255.
3) alpha-D-Glucosamine 1-phosphate => N-Acetyl-alpha-D-glucosamine 1-phosphate. Acetyl-CoA + alpha-D-Glucosamine 1-phosphate <=> CoA + N-Acetyl-alpha-D-glucosamine 1-phosphate (R05332, EC 2.3.1.157). Catalysed by bifunctional UDP-N-acetylglucosamine pyrophosphorylase / glucosamine-1-phosphate N-acetyltransferase: MB84_06095.
4) N-Acetyl-alpha-D-glucosamine 1-phosphate => UDP-N-acetyl-alpha-D-glucosamine. UTP + N-Acetyl-alpha-D-glucosamine 1-phosphate <=> Diphosphate + UDP-N-acetyl-alpha-D-glucosamine (R00416, EC 2.7.7.23). Catalysed by bifunctional UDP-N-acetylglucosamine pyrophosphorylase / glucosamine-1-phosphate N-acetyltransferase: MB84_06095.
5) UDP-N-acetyl-alpha-D-glucosamine => UDP-N-acetyl-3-(1-carboxyvinyl)-D-glucosamine. Phosphoenolpyruvate + UDP-N-acetyl-alpha-D-glucosamine <=> UDP-N-acetyl-3-(1-carboxyvinyl)-D-glucosamine + Orthophosphate (R00660, EC 2.5.1.7). Catalysed by UDP-N-acetylglucosamine 1-carboxyvinyltransferase: MB84_02535, MB84_00400.
6) UDP-N-acetyl-3-(1-carboxyvinyl)-D-glucosamine => UDP-N-acetylmuramate. UDP-N-acetylmuramate + NAD+ <=> UDP-N-acetyl-3-(1-carboxyvinyl)-D-glucosamine + NADH + H+ (R03191, EC 1.3.1.98). Catalysed by UDP-N-acetylmuramate dehydrogenase: MB84_24245. Alternatively: UDP-N-acetylmuramate + NADP+ <=> UDP-N-acetyl-3-(1-carboxyvinyl)-D-glucosamine + NADPH + H+ (R03192, EC 1.3.1.98). Catalysed by UDP-N-acetylmuramate dehydrogenase: MB84_24245.

Reaction sequence 2:
1) 1,6-Anhydro-N-acetyl-beta-muramate => N-Acetylmuramic acid 6-phosphate. ATP + 1,6-Anhydro-N-acetyl-beta-muramate + H2O <=> ADP + N-Acetylmuramic acid 6-phosphate (R12755, EC 2.7.1.170). Catalysed by anhydro-N-acetylmuramic acid kinase: MB84_08955.
2) N-Acetylmuramic acid 6-phosphate => N-Acetylmuramate. N-Acetylmuramic acid 6-phosphate + H2O <=> N-Acetylmuramate + Orthophosphate (R11785, EC 3.1.3.105). Catalysed by N-acetyl-D-muramate 6-phosphate phosphatase: MB84_12825.
3) N-Acetylmuramate => N-Acetylmuramic acid alpha-1-phosphate. N-Acetylmuramate + ATP <=> N-Acetylmuramic acid alpha-1-phosphate + ADP (R11024, EC 2.7.1.221). Catalysed by N-acetylmuramate 1-kinase: MB84_01140.
4) N-Acetylmuramic acid alpha-1-phosphate => UDP-N-acetylmuramate. N-Acetylmuramic acid alpha-1-phosphate + UTP <=> UDP-N-acetylmuramate + Diphosphate (R11025, EC 2.7.7.99). Catalysed by N-acetyl-alpha-D-muramate 1-phosphate uridylyltransferase: MB84_01145.

Reaction sequence 3:
1) alpha-D-Glucose => alpha-D-Glucose 6-phosphate. ATP + alpha-D-Glucose <=> ADP + alpha-D-Glucose 6-phosphate (R01786, EC 2.7.1.2). Catalysed by glucokinase: MB84_10305.
2) alpha-D-Glucose 6-phosphate <=> D-Glucose 1-phosphate. D-Glucose 1-phosphate <=> alpha-D-Glucose 6-phosphate (R00959, EC 5.4.2.2). Catalysed by phosphomannomutase / phosphoglucomutase: MB84_00765.
3) D-Glucose 1-phosphate <=> UDP-glucose. UTP + D-Glucose 1-phosphate <=> Diphosphate + UDP-glucose (R00289, EC 2.7.7.9). Catalysed by UTP--glucose-1-phosphate uridylyltransferase: MB84_20930.

Reaction sequence 4:
1) D-Fructose 6-phosphate <=> D-Mannose 6-phosphate. D-Mannose 6-phosphate <=> D-Fructose 6-phosphate (R00772, EC 5.3.1.8). Catalysed by mannose-1-phosphate guanylyltransferase / mannose-6-phosphate isomerase: MB84_03060.
2) D-Mannose 6-phosphate <=> D-Mannose 1-phosphate (R01818, EC 5.4.2.8). Catalysed by phosphomannomutase / phosphoglucomutase: MB84_00765.
3) D-Mannose 1-phosphate <=> GDP-mannose. GTP + D-Mannose 1-phosphate <=> Diphosphate + GDP-mannose (R00885, EC 2.7.7.13). Catalysed by mannose-1-phosphate guanylyltransferase / mannose-6-phosphate isomerase: MB84_03060.

Reaction sequence 5 (genes listed for only part of it):
1) UDP-glucose => UDP-glucuronate. UDP-glucose + H2O + 2 NAD+ <=> UDP-glucuronate + 2 NADH + 2 H+ (R00286, EC 1.1.1.22). Catalysed by UDPglucose 6-dehydrogenase: MB84_10810.
2) UDP-glucuronate => UDP-D-xylose. UDP-glucuronate <=> UDP-D-xylose + CO2 (R01384, EC 4.1.1.35). Catalysed by UDP-glucuronate decarboxylase: MB84_16855.
3) UDP-D-xylose <=> UDP-L-arabinose. Reaction R01473. No gene is listed for this step.

Further reactions:
  UDP-glucose <=> UDP-alpha-D-galactose (R00291, EC 5.1.3.2). Catalysed by UDP-glucose 4-epimerase: MB84_15860, MB84_16935.
  N-Acetyl-D-glucosamine => N-Acetyl-alpha-D-glucosamine 1-phosphate. N-Acetyl-D-glucosamine + ATP <=> N-Acetyl-alpha-D-glucosamine 1-phosphate + ADP (R08968, EC 2.7.1.162, 2.7.1.-). Catalysed by N-acetylmuramate 1-kinase: MB84_01140.
  Chitobiose => N-Acetyl-D-glucosamine. Chitobiose + H2O <=> 2 N-Acetyl-D-glucosamine (R00022, EC 3.2.1.52). Catalysed by beta-N-acetylhexosaminidase: MB84_00065.
  alpha-D-Glucose 6-phosphate <=> beta-D-Fructose 6-phosphate (R02740, EC 5.3.1.9). Catalysed by glucose-6-phosphate isomerase: MB84_18395.
  alpha-D-Glucose 6-phosphate <=> D-Fructose 6-phosphate (R13199, EC 5.3.1.9). Catalysed by glucose-6-phosphate isomerase: MB84_18395.
  D-Mannose => D-Mannose 6-phosphate. Protein N(pi)-phospho-L-histidine + D-Mannose <=> Protein histidine + D-Mannose 6-phosphate (R02630, EC 2.7.1.191). Catalysed by mannose PTS system EIIA component: MB84_07060.
  D-Fructose => D-Fructose 6-phosphate. ATP + D-Fructose <=> ADP + D-Fructose 6-phosphate (R00760, EC 2.7.1.4). Catalysed by fructokinase: MB84_10040.

Other genes on the map:
  MB84_03555: UDP-glucose 4-epimerase [K15894; EC 4.2.1.115]
  MB84_15160: UDP-4-amino-4-deoxy-L-arabinose-oxoglutarate aminotransferase [K10012; EC 2.4.2.53]
  MB84_15150: chitin deacetylase [K13014; EC 3.5.1.-]
  MB84_23925: CDP-6-deoxy-delta-3,4-glucoseen reductase [K00523; EC 1.17.1.1]

The pathway described above: Amino sugar and nucleotide sugar metabolism - Pandoraea oxalativorans
KEGG pathway pox00520
Class: Metabolism > Glycan biosynthesis and metabolism

Modules complete in this genome:
  UDP-Glc biosynthesis, Glc => UDP-Glc (M00549)
  UDP-GlcNAc biosynthesis, prokaryotes, Fru-6P => UDP-GlcNAc (M00909)
  UDP-MurNAc biosynthesis, Fru-6P => UDP-MurNAc (M00995)
  UDP-MurNAc biosynthesis, anhMurNAc => UDP-MurNAc (M00996)
  GDP-Man biosynthesis, Fru-6P => GDP-Man (M01000)
